Organism: Alicyclobacillus vulcanalis. Proteins placed by automatic annotation (unreviewed entries).

Sub-pathway: ppGpp from GTP
Step 1 of 2: GTP diphosphokinase (EC 2.7.6.5). Genes: SAMN05421799_11214 (A0A1N7P8S9)
  GTP + ATP = guanosine 3'-diphosphate 5'-triphosphate + AMP [RHEA:22088]

Pathway: ppGpp biosynthesis (purine metabolism) in Alicyclobacillus vulcanalis.
